Organism: Zea mays Ki3
Source: MaizeGDB_E2P2_Ki3 E2P2 pathway table (computationally predicted pathway/genome database)

Steps:
1. dioxygen + (S)-reticuline => H+ + hydrogen peroxide + (S)-scoulerine (EC 1.21.3.3)
   enzyme: reticuline oxidase, encoded by Zm00029ab178470, Zm00029ab178500, Zm00029ab343530, Zm00029ab434360
2. H+ + dioxygen + NADPH + (S)-scoulerine => 2 H2O + NADP+ + S-cheilanthifoline (EC 1.14.21.2)
   no enzyme is linked to this step in the database
3. S-cheilanthifoline + dioxygen + NADPH + H+ => S-stylopine + 2 H2O + NADP+ (EC 1.14.21.1)
   no enzyme is linked to this step in the database
4. S-adenosyl-L-methionine + S-stylopine => (S)-cis-N-methylstylopine + S-adenosyl-L-homocysteine (EC 2.1.1)
   no enzyme is linked to this step in the database
5. (S)-cis-N-methylstylopine + dioxygen + NADPH => protopine + H2O + NADP+ (EC 1.14.13)
   no enzyme is linked to this step in the database
6. protopine + dioxygen + NADPH + H+ => 6-hydroxyprotopine + H2O + NADP+ (EC 1.14.13.55)
   no enzyme is linked to this step in the database
7. 6-hydroxyprotopine => dihydrosanguinarine (spontaneous)
8. H+ + dioxygen + dihydrosanguinarine => hydrogen peroxide + sanguinarine (EC 1.5.3.12)
   no enzyme is linked to this step in the database
9. sanguinarine + NAD(P)H => dihydrosanguinarine + NAD(P)+ (EC 1.3.1.107)
   enzyme: sanguinarine reductase, encoded by Zm00029ab017760, Zm00029ab292030, Zm00029ab396680, Zm00029ab396690
10. dihydrosanguinarine + dioxygen + NADPH + H+ => 10-hydroxydihydrosanguinarine + H2O + NADP+ (EC 1.14.13.56)
   no enzyme is linked to this step in the database
   follows step 7
11. S-adenosyl-L-methionine + 10-hydroxydihydrosanguinarine => H+ + S-adenosyl-L-homocysteine + dihydrochelirubine (EC 2.1.1.119)
   no enzyme is linked to this step in the database
12. H+ + dihydrochelirubine + dioxygen => chelirubine + hydrogen peroxide (EC 1.5.3.12)
   no enzyme is linked to this step in the database
13. chelirubine + NAD(P)H => dihydrochelirubine + NAD(P)+ (EC 1.3.1.107)
   no enzyme is linked to this step in the database
14. H+ + dioxygen + NADPH + dihydrochelirubine => H2O + NADP+ + 12-hydroxydihydrochelirubine (EC 1.14.13.57)
   no enzyme is linked to this step in the database
   follows step 11
15. S-adenosyl-L-methionine + 12-hydroxydihydrochelirubine => H+ + S-adenosyl-L-homocysteine + dihydromacarpine (EC 2.1.1.120)
   no enzyme is linked to this step in the database
16. H+ + dihydromacarpine + dioxygen => macarpine + hydrogen peroxide (EC 1.5.3.12)
   no enzyme is linked to this step in the database
17. (S)-scoulerine + NADPH + H+ + dioxygen => (S)-nandinine + NADP+ + 2 H2O (EC 1.14.21.12)
   no enzyme is linked to this step in the database
   follows step 1

Genes (8): Zm00029ab178470, Zm00029ab178500, Zm00029ab343530, Zm00029ab434360, Zm00029ab017760, Zm00029ab292030, Zm00029ab396680, Zm00029ab396690

Pathway name: sanguinarine and macarpine biosynthesis

Identifier: PWY-5287
Pathway class: Isoquinoline and Benzylisoquinoline Alkaloid Biosynthesis
Evidence in the reference record: computational

Summary (from the reference record of this pathway):
Sanguinarine and macarpine belong to a subgroup of benzylisoquinoline alkaloids known as benzophenanthridines that are derived from (S)-reticuline via (S)-scoulerine. While several benzylisoquinoline-producing species are known to accumulate sanginarine, the best-studied organisms include Eschscholzia californica (California poppy), Papaver somniferum (opium poppy) and Sanguinaria canadensis, or (bloodroot), due to the red pigmentation of the roots of this plant as a result of sanguinarine accumulation. In cell suspension cultures of these plants, sanguinarine biosynthesis is inducible with the addition of fungal elicitors. Many of the enzymes involved in the sanguinarine/macarpine biosynthesic pathway were identified and characterized using elicited plant cell cultures. The toxicity of sanguinarine and related alkaloids suggests that they are involved in plant defense against herbivores and microbes. Sanguinarine also exhibits anti-cancer, anti-inflammatory, and anti-microbial effects that are useful to humans. It has been widely used in toothpastes and mouth washes due to its anti-microbial activity.
